IMP biosynthesis via salvage pathway in Nocardioides anomalus

Class: Purine metabolism. Proteins placed by automatic annotation (unreviewed entries).

Sub-pathway: IMP from hypoxanthine
Step 1 of 1: hypoxanthine phosphoribosyltransferase (EC 2.4.2.8). Genes: hpt (G5V58_20385, A0A6G6WHK7)
  IMP + diphosphate = hypoxanthine + 5-phospho-alpha-D-ribose 1-diphosphate [RHEA:17973]
  GMP + diphosphate = guanine + 5-phospho-alpha-D-ribose 1-diphosphate [RHEA:25424]
